Organism: Desulfobacca acetoxidans DSM 11109, genome GCF_000195295.1 (Thermodesulfobacteriota); 1 of 4 orthologous groups of one pathway present.

- TamB, Autotransporter translocation and assembly protein TamB (COG2911): DESAC_RS03450 (WP_013705688.1, 1241 aa), DESAC_RS10340 (WP_013707017.1, 1259 aa)
Not found in this genome: FhaC (COG2831), Hia (COG5295), EstA (COG5571)

Pathway or system: Type V secretion system.
